A KEGG organism pathway
Organism: Rhodococcus globerulus (Prokaryotes > Bacteria > Actinomycetota > Rhodococcus)
Projected from a reference pathway through KEGG orthologs, so not all of it need apply to this organism.

[Reaction sequence 1]
1. Pyruvate => (S)-2-Acetolactate. (S)-2-Acetolactate + CO2 <=> 2 Pyruvate (R00226, EC 2.2.1.6). Catalysed by acetolactate synthase I/II/III large subunit: KYT97_05735, KYT97_06135, KYT97_25230; acetolactate synthase I/III small subunit: ilvN (KYT97_25225).
2. (S)-2-Acetolactate <=> 3-Hydroxy-3-methyl-2-oxobutanoic acid (R05071, EC 1.1.1.86). Catalysed by ketol-acid reductoisomerase: ilvC (KYT97_25220).
3. 3-Hydroxy-3-methyl-2-oxobutanoic acid <=> (R)-2,3-Dihydroxy-3-methylbutanoate. (R)-2,3-Dihydroxy-3-methylbutanoate + NADP+ <=> 3-Hydroxy-3-methyl-2-oxobutanoic acid + NADPH + H+ (R04440, EC 1.1.1.86). Catalysed by ketol-acid reductoisomerase: ilvC.
- Alternative to steps 2-3: (S)-2-Acetolactate => (R)-2,3-Dihydroxy-3-methylbutanoate. (R)-2,3-Dihydroxy-3-methylbutanoate + NADP+ <=> (S)-2-Acetolactate + NADPH + H+ (R04439, EC 1.1.1.86). Catalysed by ketol-acid reductoisomerase: ilvC.
4. (R)-2,3-Dihydroxy-3-methylbutanoate => 3-Methyl-2-oxobutanoic acid. (R)-2,3-Dihydroxy-3-methylbutanoate <=> 3-Methyl-2-oxobutanoic acid + H2O (R04441, EC 4.2.1.9). Catalysed by dihydroxy-acid dehydratase: ilvD (KYT97_14695), ilvD (KYT97_25240).
5. 3-Methyl-2-oxobutanoic acid => L-Valine. L-Valine + 2-Oxoglutarate <=> 3-Methyl-2-oxobutanoic acid + L-Glutamate (R01214, EC 2.6.1.42). Catalysed by branched-chain amino acid aminotransferase: KYT97_06755.
6. New starting compound: 2-Oxobutanoate => (S)-2-Aceto-2-hydroxybutanoate. Pyruvate + 2-Oxobutanoate <=> (S)-2-Aceto-2-hydroxybutanoate + CO2 (R08648, EC 2.2.1.6). Catalysed by acetolactate synthase I/II/III large subunit: KYT97_05735, KYT97_06135, KYT97_25230; acetolactate synthase I/III small subunit: ilvN.
7. (S)-2-Aceto-2-hydroxybutanoate <=> (R)-3-Hydroxy-3-methyl-2-oxopentanoate (R05069, EC 1.1.1.86). Catalysed by ketol-acid reductoisomerase: ilvC.
8. (R)-3-Hydroxy-3-methyl-2-oxopentanoate <=> (R)-2,3-Dihydroxy-3-methylpentanoate. (R)-2,3-Dihydroxy-3-methylpentanoate + NADP+ <=> (R)-3-Hydroxy-3-methyl-2-oxopentanoate + NADPH + H+ (R05068, EC 1.1.1.86). Catalysed by ketol-acid reductoisomerase: ilvC.
9. (R)-2,3-Dihydroxy-3-methylpentanoate => (S)-3-Methyl-2-oxopentanoic acid. (R)-2,3-Dihydroxy-3-methylpentanoate <=> (S)-3-Methyl-2-oxopentanoic acid + H2O (R05070, EC 4.2.1.9). Catalysed by dihydroxy-acid dehydratase: ilvD.
10. (S)-3-Methyl-2-oxopentanoic acid => L-Isoleucine. L-Isoleucine + 2-Oxoglutarate <=> (S)-3-Methyl-2-oxopentanoic acid + L-Glutamate (R02199, EC 2.6.1.42). Catalysed by branched-chain amino acid aminotransferase: KYT97_06755.

[Reaction sequence 2]
1. 3-Methyl-2-oxobutanoic acid + Acetyl-CoA => alpha-Isopropylmalate. alpha-Isopropylmalate + CoA <=> Acetyl-CoA + 3-Methyl-2-oxobutanoic acid + H2O (R01213, EC 2.3.3.13). Catalysed by 2-isopropylmalate synthase: KYT97_13575, KYT97_13685, leuA (KYT97_21745).
2. alpha-Isopropylmalate <=> (2R,3S)-3-Isopropylmalate. alpha-Isopropylmalate <=> 2-Isopropylmaleate + H2O (R03968, EC 4.2.1.33). Catalysed by 3-isopropylmalate/(R)-2-methylmalate dehydratase large subunit: leuC (KYT97_05255), leuC (KYT97_25165); 3-isopropylmalate/(R)-2-methylmalate dehydratase small subunit: leuD (KYT97_25160). Then: (2R,3S)-3-Isopropylmalate <=> 2-Isopropylmaleate + H2O (R04001, EC 4.2.1.33). Catalysed by 3-isopropylmalate/(R)-2-methylmalate dehydratase large subunit: leuC; 3-isopropylmalate/(R)-2-methylmalate dehydratase small subunit: leuD.
3. (2R,3S)-3-Isopropylmalate => 4-Methyl-2-oxopentanoate. (2R,3S)-3-Isopropylmalate + NAD+ <=> (2S)-2-Isopropyl-3-oxosuccinate + NADH + H+ (R04426, EC 1.1.1.85). Catalysed by 3-isopropylmalate dehydrogenase: KYT97_05390, KYT97_25210. Then: 4-Methyl-2-oxopentanoate + CO2 <=> (2S)-2-Isopropyl-3-oxosuccinate (R01652). Non-enzymatic.

[Reaction sequence 3 (genes listed for only part of it)]
1. Pyruvate => (R)-2-Methylmalate. Reaction R07399. No gene is listed for this step.
2. (R)-2-Methylmalate => 2-Methylmaleate. (R)-2-Methylmalate <=> 2-Methylmaleate + H2O (R03896, EC 4.2.1.35). Catalysed by 3-isopropylmalate/(R)-2-methylmalate dehydratase large subunit: leuC; 3-isopropylmalate/(R)-2-methylmalate dehydratase small subunit: leuD.
3. 2-Methylmaleate => D-erythro-3-Methylmalate. 2-Methylmaleate + H2O <=> D-erythro-3-Methylmalate (R03898, EC 4.2.1.35). Catalysed by 3-isopropylmalate/(R)-2-methylmalate dehydratase large subunit: leuC; 3-isopropylmalate/(R)-2-methylmalate dehydratase small subunit: leuD.
4. D-erythro-3-Methylmalate => 2-Oxobutanoate. 2-Oxobutanoate + CO2 + NADH + H+ <=> D-erythro-3-Methylmalate + NAD+ (R00994, EC 1.1.1.85). Catalysed by 3-isopropylmalate dehydrogenase: KYT97_05390, KYT97_25210.

[Further reactions]
- L-Threonine => 2-Oxobutanoate. L-Threonine <=> 2-Oxobutanoate + Ammonia (R00996, EC 4.3.1.19). Catalysed by threonine dehydratase: ilvA (KYT97_06335), KYT97_17260.
- 3-Methyl-2-oxobutanoic acid <=> L-Valine. L-Valine + Pyruvate <=> 3-Methyl-2-oxobutanoic acid + L-Alanine (R01215, EC 2.6.1.66). Catalysed by alanine-synthesizing transaminase: KYT97_11900.
- L-Leucine <=> 4-Methyl-2-oxopentanoate. L-Leucine + 2-Oxoglutarate <=> 4-Methyl-2-oxopentanoate + L-Glutamate (R01090, EC 2.6.1.42). Catalysed by branched-chain amino acid aminotransferase: KYT97_06755.

The pathway described above: Valine, leucine and isoleucine biosynthesis - Rhodococcus globerulus
KEGG pathway rgo00290
Class: Metabolism > Amino acid metabolism

[Modules complete in this genome]
- Valine/isoleucine biosynthesis, pyruvate => valine / 2-oxobutanoate => isoleucine (M00019)
- Isoleucine biosynthesis, threonine => 2-oxobutanoate => isoleucine (M00570)
- Leucine biosynthesis, 2-oxoisovalerate => 2-oxoisocaproate (M00432)
